alpha-Linolenic acid metabolism - Pulveribacter suum
KEGG pathway melm00592
Organism: Pulveribacter suum (Prokaryotes > Bacteria > Betaproteobacteria > Pulveribacter)
Genes are placed on KEGG's reference pathway by orthology. The organism may not use every step.
Class: Metabolism > Lipid metabolism

Reactions
* 3-Oxo-OPC8-CoA => OPC6-CoA. OPC6-CoA + Acetyl-CoA <=> CoA + 3-Oxo-OPC8-CoA (R07891, EC 2.3.1.16). Catalysed by acetyl-CoA acyltransferase: C7H73_14920.
* 3-Oxo-OPC6-CoA => OPC4-CoA. OPC4-CoA + Acetyl-CoA <=> CoA + 3-Oxo-OPC6-CoA (R07895, EC 2.3.1.16). Catalysed by acetyl-CoA acyltransferase: C7H73_14920.
* 3-Oxo-OPC4-CoA => (+)-7-Isojasmonic acid CoA. (+)-7-Isojasmonic acid CoA + Acetyl-CoA <=> CoA + 3-Oxo-OPC4-CoA (R07899, EC 2.3.1.16). Catalysed by acetyl-CoA acyltransferase: C7H73_14920.
* Phosphatidylcholine => (9Z,12Z,15Z)-Octadecatrienoic acid. Phosphatidylcholine + H2O <=> 1-Acyl-sn-glycero-3-phosphocholine + (9Z,12Z,15Z)-Octadecatrienoic acid (R07859, EC 3.1.1.4). Catalysed by phospholipase A1/A2: C7H73_03400.
* Phosphatidylcholine => (9Z,12Z,15Z)-Octadecatrienoic acid. Phosphatidylcholine + H2O <=> 2-Acyl-sn-glycero-3-phosphocholine + (9Z,12Z,15Z)-Octadecatrienoic acid (R07860, EC 3.1.1.32). Catalysed by phospholipase A1/A2: C7H73_03400.
